MapMan bin: External stimuli response > symbiont > lipid biosynthesis
Species: Ananas comosus
Database: MapMan bin assignment (PLAZA 5.0)
Identifier: 26.10.3
Parent bin: External stimuli response > symbiont
Child terms with annotated genes: External stimuli response > symbiont > lipid biosynthesis > glycerol-3-phosphate acyl transferase (RAM2) (1)

External stimuli response > symbiont > lipid biosynthesis > glycerol-3-phosphate acyl transferase (RAM2) (1):
- LOC109707972 (glycerol-3-phosphate 2-O-acyltransferase 6-like)
